pyrimidine deoxyribonucleotides dephosphorylation

Organism: Aquilegia coerulea
Source: AcoeruleaCyc enzyme list, placed on PMN pathways by enzyme name (computationally predicted pathway/genome database)

Reaction steps:
1. 5-hydroxy-CTP + H2O => 5-hydroxy-CMP + diphosphate + H+ (EC 3.6.1; RXN-14188)
   no enzyme is linked to this step in the database
2. dUTP + H2O => H+ + dUMP + diphosphate (EC 3.6.1.23, 3.6.1.9; DUTP-PYROP-RXN)
   enzyme: dUTP diphosphatase, encoded by Aqcoe5G194500, Aqcoe2G204900, Aqcoe2G204800, Aqcoe7G403600
3. dCTP + H2O => H+ + dCMP + diphosphate (EC 3.6.1.9, 3.6.1.12, 3.6.1.65; DCTP-PYROPHOSPHATASE-RXN)
   enzyme: dCTP pyrophosphohydrolase, encoded by Aqcoe2G409400

Genes (5): Aqcoe5G194500, Aqcoe2G204900, Aqcoe2G204800, Aqcoe7G403600, Aqcoe2G409400

Identifier: PWY-7206
Pathway class: Metabolic Clusters; Pyrimidine Deoxyribonucleoside Degradation
Evidence in the reference record: experimental
